Organism: Scopus umbretta. Proteins placed by automatic annotation (unreviewed entries).

Sub-pathway: serotonin from L-tryptophan
Step 1 of 2: tryptophan 5-monooxygenase (EC 1.14.16.4). Genes: Tph1 (SCOUMB_R10221, A0A7L4I815)
  (6R)-L-erythro-5,6,7,8-tetrahydrobiopterin + L-tryptophan + O2 = 5-hydroxy-L-tryptophan + (4aS,6R)-4a-hydroxy-L-erythro-5,6,7,8-tetrahydrobiopterin [RHEA:16709]

Pathway: serotonin biosynthesis (aromatic compound metabolism) in Scopus umbretta.
